Anaplasma phagocytophilum KZ-A1
===============================

Carbohydrate-active enzymes of this genome, by CAZy family (locus or protein name [GenBank protein]).
Taxonomy ID: 948
Lineage: cellular organisms; Bacteria; Pseudomonadati; Pseudomonadota; Alphaproteobacteria; Rickettsiales; Anaplasmataceae; Anaplasma; phagocytophilum group
Glycoside Hydrolases (GH) in 1 proteins

GHnc (1): ESP60_05130 [UQD54650.1]